Organism: Brachypodium distachyon
Source: MapMan bin assignment (PLAZA 5.0)

Genes assigned to this bin (4):
LOC100821861, LOC100827500, LOC100827542, LOC100839492

MapMan bin: Protein modification > phosphorylation > CMGC protein kinase superfamily > CK-II protein kinase heterodimer > regulatory subunit beta
Identifier: 18.4.3.9.2
Parent bin: Protein modification > phosphorylation > CMGC protein kinase superfamily > CK-II protein kinase heterodimer
